# Biosynthesis of unsaturated fatty acids - Ustilaginoidea virens
KEGG pathway uvi01040
Organism: Ustilaginoidea virens (Eukaryotes > Fungi > Ascomycetes > Sordariomycetes)
Projected from a reference pathway through KEGG orthologs, so not all of it need apply to this organism.
Only part of this genome's gene assignments is listed here.
Class: Metabolism > Lipid metabolism

## Reactions
- (6Z,9Z,12Z,15Z,18Z,21Z)-3-Oxotetracosahexaenoyl-CoA => (4Z,7Z,10Z,13Z,16Z,19Z)-Docosahexaenoyl-CoA. (4Z,7Z,10Z,13Z,16Z,19Z)-Docosahexaenoyl-CoA + Acetyl-CoA <=> CoA + (6Z,9Z,12Z,15Z,18Z,21Z)-3-Oxotetracosahexaenoyl-CoA (R07937, EC 2.3.1.16, 2.3.1.176). Catalysed by acetyl-CoA acyltransferase 1: UV8b_00621 (66061399), UV8b_05651 (66066428); sterol carrier protein 2: UV8b_00700 (66061478).
- (6Z,9Z,12Z,15Z,18Z)-3-Oxotetracosapentaenoyl-CoA => (4Z,7Z,10Z,13Z,16Z)-Docosapentaenoyl-CoA. (4Z,7Z,10Z,13Z,16Z)-Docosapentaenoyl-CoA + Acetyl-CoA <=> CoA + (6Z,9Z,12Z,15Z,18Z)-3-Oxotetracosapentaenoyl-CoA (R07953, EC 2.3.1.16, 2.3.1.176). Catalysed by acetyl-CoA acyltransferase 1: UV8b_00621, UV8b_05651; sterol carrier protein 2: UV8b_00700.
- Palmitoyl-CoA => 3-Oxostearoyl-CoA + CO2 + CoA. Malonyl-CoA + Palmitoyl-CoA <=> 3-Oxostearoyl-CoA + CoA + CO2 (R07758, EC 2.3.1.199). Catalysed by fatty acid elongase 3: UV8b_02740 (66063518).
- 3-Oxostearoyl-CoA + NADPH + H+ => NADP+ + 3-Hydroxyoctadecanoyl-CoA. 3-Oxostearoyl-CoA + NADPH + H+ <=> 3-Hydroxyoctadecanoyl-CoA + NADP+ (R07759, EC 1.1.1.330). Catalysed by 17beta-estradiol 17-dehydrogenase / very-long-chain 3-oxoacyl-CoA reductase: UV8b_05007 (66065785).
- 3-Hydroxyoctadecanoyl-CoA => (2E)-Octadecenoyl-CoA. 3-Hydroxyoctadecanoyl-CoA <=> (2E)-Octadecenoyl-CoA + H2O (R07760, EC 4.2.1.134). Catalysed by very-long-chain (3R)-3-hydroxyacyl-CoA dehydratase: UV8b_02825 (66063603).
- NADPH + H+ + (2E)-Octadecenoyl-CoA => Stearoyl-CoA. (2E)-Octadecenoyl-CoA + NADPH + H+ <=> Stearoyl-CoA + NADP+ (R07761, EC 1.3.1.93). Catalysed by very-long-chain enoyl-CoA reductase: UV8b_00632 (66061410).
- Stearoyl-CoA => Oleoyl-CoA. Stearoyl-CoA + 2 Ferrocytochrome b5 + Oxygen + 2 H+ <=> Oleoyl-CoA + 2 Ferricytochrome b5 + 2 H2O (R02222, EC 1.14.19.1). Catalysed by stearoyl-CoA desaturase (Delta-9 desaturase): UV8b_01512 (66062290).
- Links Oleoyl-CoA and Linoleoyl-CoA. Oleoyl-CoA + 2 Ferrocytochrome b5 + Oxygen + 2 H+ <=> Linoleoyl-CoA + 2 Ferricytochrome b5 + 2 H2O (R11043, EC 1.14.19.6). Catalysed by omega-6 fatty acid desaturase / acyl-lipid omega-6 desaturase (Delta-12 desaturase): UV8b_05224 (66066002).
- Links Linoleoyl-CoA and (9Z,12Z,15Z)-Octadecatrienoyl-CoA. Linoleoyl-CoA + 2 Ferrocytochrome b5 + Oxygen + 2 H+ <=> (9Z,12Z,15Z)-Octadecatrienoyl-CoA + 2 Ferricytochrome b5 + 2 H2O (R12205, EC 1.14.19.-). Catalysed by bifunctional Delta-12/omega-3 fatty acid desaturase: UV8b_06263 (66067040), UV8b_07737 (66068514).
- Palmitoyl-CoA => Palmitoleoyl-CoA. Palmitoyl-CoA + 2 Ferrocytochrome b5 + Oxygen + 2 H+ <=> Palmitoleoyl-CoA + 2 Ferricytochrome b5 + 2 H2O (R12173, EC 1.14.19.1). Catalysed by stearoyl-CoA desaturase (Delta-9 desaturase): UV8b_01512.

## Modules complete in this genome
- Fatty acid elongation in endoplasmic reticulum (M00415)
